A KEGG organism pathway
Organism: Cytobacillus dafuensis (Prokaryotes > Bacteria > Bacilli > Cytobacillus)
Derived from the reference map by orthology, which does not show that the pathway is active here.
Only part of this genome's gene assignments is listed here.

Genes:
  FSZ17_03695: 16S ribosomal RNA [K01977]
  rplK (FSZ17_00630): large subunit ribosomal protein L11 [K02867]
  rplM (FSZ17_00860): large subunit ribosomal protein L13 [K02871]
  rplN (FSZ17_00745): large subunit ribosomal protein L14 [K02874]
  rplP (FSZ17_00730): large subunit ribosomal protein L16 [K02878]
  FSZ17_00775: 50S ribosomal protein L18 [K02881]
  rplT (FSZ17_17335): large subunit ribosomal protein L20 [K02887]
  rplU (FSZ17_16835): large subunit ribosomal protein L21 [K02888]
  rplV (FSZ17_00720): large subunit ribosomal protein L22 [K02890]
  rpmD (FSZ17_00785): large subunit ribosomal protein L30 [K02907]
  rpmE (FSZ17_22070): large subunit ribosomal protein L31 [K02909]
  rpmF (FSZ17_09290): large subunit ribosomal protein L32 [K02911]
  rpmG (FSZ17_00615): large subunit ribosomal protein L33 [K02913]
  rpmG (FSZ17_04670): large subunit ribosomal protein L33 [K02913]
  rpmG (FSZ17_16040): large subunit ribosomal protein L33 [K02913]
  rpmI (FSZ17_17340): large subunit ribosomal protein L35 [K02916]
  rpmJ (FSZ17_00815): large subunit ribosomal protein L36 [K02919]
  rplD (FSZ17_00700): large subunit ribosomal protein L4 [K02926]
  rplE (FSZ17_00755): large subunit ribosomal protein L5 [K02931]
  rpsA (FSZ17_15030): small subunit ribosomal protein S1 [K02945]
  rpsJ (FSZ17_00690): small subunit ribosomal protein S10 [K02946]
  rpsK (FSZ17_00825): small subunit ribosomal protein S11 [K02948]
  FSZ17_00670: 30S ribosomal protein S12 [K02950]
  rpsM (FSZ17_00820): small subunit ribosomal protein S13 [K02952]
  rpsN (FSZ17_00760): small subunit ribosomal protein S14 [K02954]
  rpsO (FSZ17_10125): small subunit ribosomal protein S15 [K02956]
  rpsP (FSZ17_09755): small subunit ribosomal protein S16 [K02959]
  rpsQ (FSZ17_00740): small subunit ribosomal protein S17 [K02961]
  rpsR (FSZ17_23125): small subunit ribosomal protein S18 [K02963]
  rpsS (FSZ17_00715): small subunit ribosomal protein S19 [K02965]
  rpsB (FSZ17_10030): small subunit ribosomal protein S2 [K02967]
  rpsT (FSZ17_16395): small subunit ribosomal protein S20 [K02968]
  rpsC (FSZ17_00725): small subunit ribosomal protein S3 [K02982]
  rpsD (FSZ17_17720): small subunit ribosomal protein S4 [K02986]
  rpsG (FSZ17_00675): small subunit ribosomal protein S7 [K02992]
  rpsH (FSZ17_00765): small subunit ribosomal protein S8 [K02994]
  rpsI (FSZ17_00865): small subunit ribosomal protein S9 [K02996]

The pathway described above: Ribosome - Cytobacillus dafuensis
KEGG pathway bda03010
Class: Genetic Information Processing > Translation
